Carbohydrate metabolism > nucleotide sugar biosynthesis > UDP-N-acetylglucosamine biosynthesis > salvage biosynthesis > N-acetylglucosamine kinase
Schrenkiella parvula, MapMan bin assignment (PLAZA 5.0)

Identifier: 3.13.9.2.1
Parent bin: Carbohydrate metabolism > nucleotide sugar biosynthesis > UDP-N-acetylglucosamine biosynthesis > salvage biosynthesis

Genes assigned to this bin (1):
- Sp1g26410
